IMPSYN-HIGH-HCO3 in Candidatus Gallimonas intestinavium
Subsystem of SRR22360817_bin.21 (ParkinsonLab/Chicken_microbiome), a genome-scale metabolic model of Candidatus Gallimonas intestinavium. It holds 5 reactions and 3 genes.

1. N6-(1,2-dicarboxyethyl)AMP AMP-lyase (fumarate-forming), EC 4.3.2.2
   Adenylosuccinate <=> AMP + Fumarate  (cytosol)
   Genes: k141_113348_4031_2637
   KEGG R01083; MetaNetX MNXR95493

2. 1-(5'-Phosphoribosyl)-5-amino-4-(N-succinocarboxamide)-imidazole AMP-lyase, EC 4.3.2.2
   SAICAR <=> H+ + Fumarate + AICAR  (cytosol)
   Genes: k141_113348_4031_2637
   MetaNetX MNXR95494

3. 10-Formyltetrahydrofolate:5'-phosphoribosyl-5-amino-4-imidazolecarboxamide formyltransferase, EC 2.1.2.3
   10-Formyltetrahydrofolate + AICAR <=> Tetrahydrofolate + FAICAR  (cytosol)
   Genes: k141_128595_1697_3208
   KEGG R04560; MetaNetX MNXR95639

4. IMP 1,2-hydrolase (decyclizing), EC 3.5.4.10
   H2O + IMP <=> FAICAR  (cytosol)
   Genes: k141_128595_1697_3208
   KEGG R01127; MetaNetX MNXR100783

5. 1-(5-Phosphoribosyl)-5-amino-4-carboxyimidazole:L-aspartate ligase (ADP-forming), EC 6.3.2.6
   ATP + L-Aspartate + 5'-Phosphoribosyl-4-carboxy-5-aminoimidazole => H+ + ADP + Phosphate + SAICAR  (cytosol)
   Genes: k141_176766_533_3
   MetaNetX MNXR103158